One subsystem of ecHumanGEM_batch (ecModels, model), a genome-scale metabolic model of Homo sapiens: 67 reactions and 19 genes (part 2 of 3).

31. cholesterol-ester pool formation and breakdown (reversible)
   0.0004 cholesterol-ester-10,13,16,19-docosa + 0.0004 cholesterol-ester-10,13,16-docosa + 0.0004 cholesterol-ester-10-hepta + 0.0004 cholesterol-ester-11,14,17-eico + 0.0004 cholesterol-ester-11,14-eicosa + 0.0004 cholesterol-ester-11-docose + 0.0004 cholesterol-ester-11-eico + 0.0004 cholesterol-ester-12,15,18,21-tetracosa + 0.0004 cholesterol-ester-13,16,19-doco + 0.0004 cholesterol-ester-13,16-docosa + 0.0004 cholesterol-ester-13-docose + 0.0004 cholesterol-ester-13-eicose + 0.0004 cholesterol-ester-13-octade + 0.0004 cholesterol-ester-15-tetra + 0.0278 cholesterol-ester-4,7,10,13,16,19-doco + 0.0038 cholesterol-ester-4,7,10,13,16-docosa + 0.0116 cholesterol-ester-5,8,11,14,17-eico + 0.0004 cholesterol-ester-5,8,11-eico + 0.0004 cholesterol-ester-5-tetra + 0.0004 cholesterol-ester-6,9,12,15,18,21-tetra + 0.0004 cholesterol-ester-6,9,12,15,18-tetraco + 0.0025 cholesterol-ester-6,9,12,15-octa + 0.0004 cholesterol-ester-6,9-octa + 0.0059 cholesterol-ester-7,10,13,16,19-docosa + 0.0014 cholesterol-ester-7,10,13,16-docosa + 0.0004 cholesterol-ester-7-hexa + 0.0004 cholesterol-ester-7-octade + 0.0004 cholesterol-ester-7-tetrade + 0.0115 cholesterol-ester-8,11,14,17-eico + 0.0004 cholesterol-ester-8,11-eico + 0.0004 cholesterol-ester-9,12,15,18,21-tetra + 0.0004 cholesterol-ester-9,12,15,18-tetraco + 0.0004 cholesterol-ester-9-eicose + 0.0004 cholesterol-ester-9-heptade + 0.0004 cholesterol-ester-9-octa + 0.0004 cholesterol-ester-9-tetrade + 0.1083 cholesterol-ester-arach + 0.025 cholesterol-ester-cis-vac + 0.0215 cholesterol-ester-dihomo-gamma + 0.0004 cholesterol-ester-docosa + 0.0004 cholesterol-ester-eico + 0.0029 cholesterol-ester-gamma-lin + 0.0004 cholesterol-ester-heneico + 0.0004 cholesterol-ester-hepta + 0.0004 cholesterol-ester-hexacosa + 0.0004 cholesterol-ester-hexecose + 0.0004 cholesterol-ester-laur + 0.1915 cholesterol-ester-lin + 0.0084 cholesterol-ester-linolen + 0.0133 cholesterol-ester-myrist + 0.0004 cholesterol-ester-nanode + 0.1545 cholesterol-ester-ol + 0.222 cholesterol-ester-palm + 0.0219 cholesterol-ester-palmn + 0.0004 cholesterol-ester-penta + 0.1498 cholesterol-ester-stea + 0.0004 cholesterol-ester-tetraco + 0.0004 cholesterol-ester-trico + 0.0004 cholesterol-ester-tridec -> cholesterol-ester pool  (lysosome)

32. HMR_5247
   chylomicron remnant -> 2-lysolecithin pool + apoB48 + apoE + 2 cholesterol + 3 cholesterol-ester pool + 2 H+ + PC-LD pool + PE-LD pool + PI pool + PS-LD pool + SM pool + 90 TAG-chylomicron pool  (lysosome)

33. HMR_5257
   fatty acid-LD-PC pool (liver tissue) -> 0.0005 (10Z)-heptadecenoic acid + 0.0005 (11Z,14Z)-eicosadienoic acid + 0.0005 (11Z,14Z,17Z)-eicosatrienoic acid + 0.0005 (13Z)-eicosenoic acid + 0.0005 (13Z)-octadecenoic acid + 0.0005 (13Z,16Z)-docosadienoic acid + 0.0039 (4Z,7Z,10Z,13Z,16Z)-DPA + 0.0005 (6Z,9Z)-octadecadienoic acid + 0.0005 (6Z,9Z,12Z,15Z,18Z)-TPA + 0.0005 (6Z,9Z,12Z,15Z,18Z,21Z)-THA + 0.0005 (7Z)-octadecenoic acid + 0.0005 (7Z)-tetradecenoic acid + 0.0005 (9E)-tetradecenoic acid + 0.0005 (9Z,12Z,15Z,18Z)-TTA + 0.0005 (9Z,12Z,15Z,18Z,21Z)-TPA + 0.0005 10,13,16,19-docosatetraenoic acid + 0.0005 10,13,16-docosatriynoic acid + 0.0005 12,15,18,21-tetracosatetraenoic acid + 0.0005 13,16,19-docosatrienoic acid + 0.0005 7-palmitoleic acid + 0.0005 8,11-eicosadienoic acid + 0.0005 9-eicosenoic acid + 0.0005 9-heptadecylenic acid + 0.0011 adrenic acid + 0.0709 arachidonate + 0.0005 behenic acid + 0.0005 cerotic acid + 0.0005 cis-cetoleic acid + 0.0005 cis-erucic acid + 0.0005 cis-gondoic acid + 0.0271 cis-vaccenic acid + 0.0252 DHA + 0.0228 dihomo-gamma-linolenate + 0.0056 DPA + 0.0005 eicosanoate + 0.0005 elaidate + 0.0109 EPA + 0.0036 gamma-linolenate + 0.0005 henicosanoic acid + 0.0005 lauric acid + 0.0005 lignocerate + 0.2479 linoleate + 0.0047 linolenate + 0.0005 margaric acid + 0.0005 mead acid + 0.0054 myristic acid + 0.0005 nervonic acid + 0.0005 nonadecylic acid + 0.1143 oleate + 0.0178 omega-3-arachidonic acid + 0.2781 palmitate + 0.0105 palmitolate + 0.0005 pentadecylic acid + 0.0005 physeteric acid + 0.1271 stearate + 0.0026 stearidonic acid + 0.0005 tricosanoic acid + 0.0005 tridecylic acid + 0.0005 ximenic acid  (endoplasmic reticulum)

34. Fatty acid pool formation and breakdown (reversible)
   0.0004 (10Z)-heptadecenoic acid + 0.0004 (11Z,14Z)-eicosadienoic acid + 0.0004 (11Z,14Z,17Z)-eicosatrienoic acid + 0.0004 (13Z)-eicosenoic acid + 0.0004 (13Z)-octadecenoic acid + 0.0004 (13Z,16Z)-docosadienoic acid + 0.0038 (4Z,7Z,10Z,13Z,16Z)-DPA + 0.0004 (6Z,9Z)-octadecadienoic acid + 0.0004 (6Z,9Z,12Z,15Z,18Z)-TPA + 0.0004 (6Z,9Z,12Z,15Z,18Z,21Z)-THA + 0.0004 (7Z)-octadecenoic acid + 0.0004 (7Z)-tetradecenoic acid + 0.0004 (9E)-tetradecenoic acid + 0.0004 (9Z,12Z,15Z,18Z)-TTA + 0.0004 (9Z,12Z,15Z,18Z,21Z)-TPA + 0.0004 10,13,16,19-docosatetraenoic acid + 0.0004 10,13,16-docosatriynoic acid + 0.0004 12,15,18,21-tetracosatetraenoic acid + 0.0004 13,16,19-docosatrienoic acid + 0.0004 7-palmitoleic acid + 0.0004 8,11-eicosadienoic acid + 0.0004 9-eicosenoic acid + 0.0004 9-heptadecylenic acid + 0.0014 adrenic acid + 0.1083 arachidonate + 0.0004 behenic acid + 0.0004 cerotic acid + 0.0004 cis-cetoleic acid + 0.0004 cis-erucic acid + 0.0004 cis-gondoic acid + 0.025 cis-vaccenic acid + 0.0278 DHA + 0.0215 dihomo-gamma-linolenate + 0.0059 DPA + 0.0004 eicosanoate + 0.0004 elaidate + 0.0116 EPA + 0.0029 gamma-linolenate + 0.0004 henicosanoic acid + 0.0004 lauric acid + 0.0004 lignocerate + 0.1915 linoleate + 0.0084 linolenate + 0.0004 margaric acid + 0.0004 mead acid + 0.0133 myristic acid + 0.0004 nervonic acid + 0.0004 nonadecylic acid + 0.1545 oleate + 0.0115 omega-3-arachidonic acid + 0.222 palmitate + 0.0219 palmitolate + 0.0004 pentadecylic acid + 0.0004 physeteric acid + 0.1498 stearate + 0.0025 stearidonic acid + 0.0004 tricosanoic acid + 0.0004 tridecylic acid + 0.0004 ximenic acid -> fatty acid pool  (endoplasmic reticulum)

35. Fatty acid pool formation and breakdown
   fatty acid pool -> 0.0004 (10Z)-heptadecenoic acid + 0.0004 (11Z,14Z)-eicosadienoic acid + 0.0004 (11Z,14Z,17Z)-eicosatrienoic acid + 0.0004 (13Z)-eicosenoic acid + 0.0004 (13Z)-octadecenoic acid + 0.0004 (13Z,16Z)-docosadienoic acid + 0.0038 (4Z,7Z,10Z,13Z,16Z)-DPA + 0.0004 (6Z,9Z)-octadecadienoic acid + 0.0004 (6Z,9Z,12Z,15Z,18Z)-TPA + 0.0004 (6Z,9Z,12Z,15Z,18Z,21Z)-THA + 0.0004 (7Z)-octadecenoic acid + 0.0004 (7Z)-tetradecenoic acid + 0.0004 (9E)-tetradecenoic acid + 0.0004 (9Z,12Z,15Z,18Z)-TTA + 0.0004 (9Z,12Z,15Z,18Z,21Z)-TPA + 0.0004 10,13,16,19-docosatetraenoic acid + 0.0004 10,13,16-docosatriynoic acid + 0.0004 12,15,18,21-tetracosatetraenoic acid + 0.0004 13,16,19-docosatrienoic acid + 0.0004 7-palmitoleic acid + 0.0004 8,11-eicosadienoic acid + 0.0004 9-eicosenoic acid + 0.0004 9-heptadecylenic acid + 0.0014 adrenic acid + 0.1083 arachidonate + 0.0004 behenic acid + 0.0004 cerotic acid + 0.0004 cis-cetoleic acid + 0.0004 cis-erucic acid + 0.0004 cis-gondoic acid + 0.025 cis-vaccenic acid + 0.0278 DHA + 0.0215 dihomo-gamma-linolenate + 0.0059 DPA + 0.0004 eicosanoate + 0.0004 elaidate + 0.0116 EPA + 0.0029 gamma-linolenate + 0.0004 henicosanoic acid + 0.0004 lauric acid + 0.0004 lignocerate + 0.1915 linoleate + 0.0084 linolenate + 0.0004 margaric acid + 0.0004 mead acid + 0.0133 myristic acid + 0.0004 nervonic acid + 0.0004 nonadecylic acid + 0.1545 oleate + 0.0115 omega-3-arachidonic acid + 0.222 palmitate + 0.0219 palmitolate + 0.0004 pentadecylic acid + 0.0004 physeteric acid + 0.1498 stearate + 0.0025 stearidonic acid + 0.0004 tricosanoic acid + 0.0004 tridecylic acid + 0.0004 ximenic acid  (endoplasmic reticulum)

36. HMR_9022
   TAG-extraction -> 0.5 TAG-chylomicron pool + 0.5 TAG-VLDL pool  (extracellular)

37. (arm)
   1-acylglycerol-VLDL pool + H2O -> pmet_HMR_0010  (cytosol)
   Genes: MGLL or ABHD12 or ABHD6

38. (No1)
   0.00024582 prot_Q99685 + pmet_HMR_0010 -> glycerol + fatty acid-VLDL pool  (cytosol)
   Genes: MGLL

39. (No2)
   0.00024582 prot_Q8N2K0 + pmet_HMR_0010 -> glycerol + fatty acid-VLDL pool  (cytosol)
   Genes: ABHD12

40. (No3)
   0.00024582 prot_Q9BV23 + pmet_HMR_0010 -> glycerol + fatty acid-VLDL pool  (cytosol)
   Genes: ABHD6

41. (No1)
   HDL [extracellular] + 4.2735e-08 prot_P06858 [cytosol] -> 20 cholesterol [extracellular] + 160 cholesterol-ester pool [extracellular] + HDL remnant [extracellular]
   Genes: LPL

42. (No1)
   LDL [extracellular] + 4.2735e-08 prot_P06858 [cytosol] -> 680 cholesterol [extracellular] + 1515 cholesterol-ester pool [extracellular] + LDL remnant [extracellular]
   Genes: LPL

43. HMR_0545
   0.0001 (10Z)-heptadecenoyl-CoA + 0.0001 (11Z)-docosenoyl-CoA + 0.0001 (11Z)-eicosenoyl-CoA + 0.0001 (11Z,14Z)-eicosadienoyl-CoA + 0.0001 (11Z,14Z,17Z)-eicosatrienoyl-CoA + 0.0001 (13Z)-docosenoyl-CoA + 0.0001 (13Z)-eicosenoyl-CoA + 0.0001 (13Z)-octadecenoyl-CoA + 0.0001 (13Z,16Z)-docosadienoyl-CoA + 0.0001 (15Z)-tetracosenoyl-CoA + 0.0008 (4Z,7Z,10Z,13Z,16Z)-docosapentaenoyl-CoA + 0.0268 (4Z,7Z,10Z,13Z,16Z,19Z)-docosahexaenoyl-CoA + 0.0001 (5Z,8Z,11Z)-eicosatrienoyl-CoA + 0.0068 (5Z,8Z,11Z,14Z,17Z)-eicosapentaenoyl-CoA + 0.0001 (6Z,9Z)-octadecadienoyl-CoA + 0.0024 (6Z,9Z,12Z,15Z)-octadecatetraenoyl-CoA + 0.0001 (6Z,9Z,12Z,15Z,18Z)-tetracosapentaenoyl-CoA + 0.0001 (6Z,9Z,12Z,15Z,18Z,21Z)-tetracosahexaenoyl-CoA + 0.0001 (7Z)-octadecenoyl-CoA + 0.0001 (7Z)-tetradecenoyl-CoA + 0.0008 (7Z,10Z,13Z,16Z)-docosatetraenoyl-CoA + 0.0053 (7Z,10Z,13Z,16Z,19Z)-docosapentaenoyl-CoA + 0.0001 (8Z,11Z)-eicosadienoyl-CoA + 0.0001 (8Z,11Z,14Z,17Z)-eicosatetraenoyl-CoA + 0.0001 (9E)-octadecenoyl-CoA + 0.0001 (9E)-tetradecenoyl-CoA + 0.0001 (9Z,12Z,15Z,18Z)-tetracosatetraenoyl-CoA + 0.0001 (9Z,12Z,15Z,18Z,21Z)-tetracosapentaenoyl-CoA + 0.0001 10,13,16,19-docosatetraenoyl-CoA + 0.0001 10,13,16-docosatrienoyl-CoA + 0.0001 12,15,18,21-tetracosatetraenoyl-CoA + 0.0001 13,16,19-docosatrienoyl-CoA + 0.0001 5-tetradecenoyl-CoA + 0.0288 7-hexadecenoyl-CoA + 0.0001 9-eicosenoyl-CoA + 0.0001 9-heptadecenoyl-CoA + 0.0544 arachidonyl-CoA + 0.0241 cis-vaccenoyl-CoA + 0.0091 dihomo-gamma-linolenoyl-CoA + 0.0001 docosanoyl-CoA + 0.0001 eicosanoyl-CoA + 0.0048 gamma-linolenoyl-CoA + 0.0001 heneicosanoyl-CoA + 0.0001 heptadecanoyl-CoA + 0.0001 hexacosanoyl-CoA + 0.0001 hexacosenoyl-CoA + 0.0001 lauroyl-CoA + 0.0031 linolenoyl-CoA + 0.16 linoleoyl-CoA + 0.0174 myristoyl-CoA + 0.0001 nonadecanoyl-CoA + 0.2632 oleoyl-CoA + 0.0001 palmitoleoyl-CoA + 0.27 palmitoyl-CoA + 0.0001 pentadecanoyl-CoA + 0.118 stearoyl-CoA + 0.0001 tetracosanoyl-CoA + 0.0001 tricosanoyl-CoA + 0.0001 tridecanoyl-CoA -> acyl-CoA-CL pool (liver tissue)  (cytosol)

44. HMR_0546
   0.0001 (10Z)-heptadecenoyl-CoA + 0.0001 (11Z)-docosenoyl-CoA + 0.0001 (11Z)-eicosenoyl-CoA + 0.0001 (11Z,14Z)-eicosadienoyl-CoA + 0.0001 (11Z,14Z,17Z)-eicosatrienoyl-CoA + 0.0001 (13Z)-docosenoyl-CoA + 0.0001 (13Z)-eicosenoyl-CoA + 0.0001 (13Z)-octadecenoyl-CoA + 0.0001 (13Z,16Z)-docosadienoyl-CoA + 0.0001 (15Z)-tetracosenoyl-CoA + 0.0016 (4Z,7Z,10Z,13Z,16Z)-docosapentaenoyl-CoA + 0.0081 (4Z,7Z,10Z,13Z,16Z,19Z)-docosahexaenoyl-CoA + 0.0001 (5Z,8Z,11Z)-eicosatrienoyl-CoA + 0.0003 (5Z,8Z,11Z,14Z,17Z)-eicosapentaenoyl-CoA + 0.0001 (6Z,9Z)-octadecadienoyl-CoA + 0.0025 (6Z,9Z,12Z,15Z)-octadecatetraenoyl-CoA + 0.0001 (6Z,9Z,12Z,15Z,18Z)-tetracosapentaenoyl-CoA + 0.0001 (6Z,9Z,12Z,15Z,18Z,21Z)-tetracosahexaenoyl-CoA + 0.0001 (7Z)-octadecenoyl-CoA + 0.0001 (7Z)-tetradecenoyl-CoA + 0.0032 (7Z,10Z,13Z,16Z)-docosatetraenoyl-CoA + 0.0018 (7Z,10Z,13Z,16Z,19Z)-docosapentaenoyl-CoA + 0.0001 (8Z,11Z)-eicosadienoyl-CoA + 0.0001 (8Z,11Z,14Z,17Z)-eicosatetraenoyl-CoA + 0.0001 (9E)-octadecenoyl-CoA + 0.0001 (9E)-tetradecenoyl-CoA + 0.0001 (9Z,12Z,15Z,18Z)-tetracosatetraenoyl-CoA + 0.0001 (9Z,12Z,15Z,18Z,21Z)-tetracosapentaenoyl-CoA + 0.0001 10,13,16,19-docosatetraenoyl-CoA + 0.0001 10,13,16-docosatrienoyl-CoA + 0.0001 12,15,18,21-tetracosatetraenoyl-CoA + 0.0001 13,16,19-docosatrienoyl-CoA + 0.0001 5-tetradecenoyl-CoA + 0.0229 7-hexadecenoyl-CoA + 0.0001 9-eicosenoyl-CoA + 0.0001 9-heptadecenoyl-CoA + 0.0521 arachidonyl-CoA + 0.0217 cis-vaccenoyl-CoA + 0.0023 dihomo-gamma-linolenoyl-CoA + 0.0001 docosanoyl-CoA + 0.0001 eicosanoyl-CoA + 0.003 gamma-linolenoyl-CoA + 0.0001 heneicosanoyl-CoA + 0.0001 heptadecanoyl-CoA + 0.0001 hexacosanoyl-CoA + 0.0001 hexacosenoyl-CoA + 0.0001 lauroyl-CoA + 0.0119 linolenoyl-CoA + 0.281 linoleoyl-CoA + 0.0024 myristoyl-CoA + 0.0001 nonadecanoyl-CoA + 0.4226 oleoyl-CoA + 0.0001 palmitoleoyl-CoA + 0.12 palmitoyl-CoA + 0.0001 pentadecanoyl-CoA + 0.0384 stearoyl-CoA + 0.0001 tetracosanoyl-CoA + 0.0001 tricosanoyl-CoA + 0.0001 tridecanoyl-CoA -> acyl-CoA-LD-TG2 pool (liver tissue)  (cytosol)

45. HMR_0547
   0.0001 (10Z)-heptadecenoyl-CoA + 0.0001 (11Z)-docosenoyl-CoA + 0.0001 (11Z)-eicosenoyl-CoA + 0.0001 (11Z,14Z)-eicosadienoyl-CoA + 0.0001 (11Z,14Z,17Z)-eicosatrienoyl-CoA + 0.0001 (13Z)-docosenoyl-CoA + 0.0001 (13Z)-eicosenoyl-CoA + 0.0001 (13Z)-octadecenoyl-CoA + 0.0001 (13Z,16Z)-docosadienoyl-CoA + 0.0001 (15Z)-tetracosenoyl-CoA + 0.0011 (4Z,7Z,10Z,13Z,16Z)-docosapentaenoyl-CoA + 0.0221 (4Z,7Z,10Z,13Z,16Z,19Z)-docosahexaenoyl-CoA + 0.0001 (5Z,8Z,11Z)-eicosatrienoyl-CoA + 0.0035 (5Z,8Z,11Z,14Z,17Z)-eicosapentaenoyl-CoA + 0.0001 (6Z,9Z)-octadecadienoyl-CoA + 0.0026 (6Z,9Z,12Z,15Z)-octadecatetraenoyl-CoA + 0.0001 (6Z,9Z,12Z,15Z,18Z)-tetracosapentaenoyl-CoA + 0.0001 (6Z,9Z,12Z,15Z,18Z,21Z)-tetracosahexaenoyl-CoA + 0.0001 (7Z)-octadecenoyl-CoA + 0.0001 (7Z)-tetradecenoyl-CoA + 0.0022 (7Z,10Z,13Z,16Z)-docosatetraenoyl-CoA + 0.0038 (7Z,10Z,13Z,16Z,19Z)-docosapentaenoyl-CoA + 0.0001 (8Z,11Z)-eicosadienoyl-CoA + 0.0001 (8Z,11Z,14Z,17Z)-eicosatetraenoyl-CoA + 0.0001 (9E)-octadecenoyl-CoA + 0.0001 (9E)-tetradecenoyl-CoA + 0.0001 (9Z,12Z,15Z,18Z)-tetracosatetraenoyl-CoA + 0.0001 (9Z,12Z,15Z,18Z,21Z)-tetracosapentaenoyl-CoA + 0.0001 10,13,16,19-docosatetraenoyl-CoA + 0.0001 10,13,16-docosatrienoyl-CoA + 0.0001 12,15,18,21-tetracosatetraenoyl-CoA + 0.0001 13,16,19-docosatrienoyl-CoA + 0.0001 5-tetradecenoyl-CoA + 0.014 7-hexadecenoyl-CoA + 0.0001 9-eicosenoyl-CoA + 0.0001 9-heptadecenoyl-CoA + 0.0264 arachidonyl-CoA + 0.0194 cis-vaccenoyl-CoA + 0.0141 dihomo-gamma-linolenoyl-CoA + 0.0001 docosanoyl-CoA + 0.0001 eicosanoyl-CoA + 0.0081 gamma-linolenoyl-CoA + 0.0001 heneicosanoyl-CoA + 0.0001 heptadecanoyl-CoA + 0.0001 hexacosanoyl-CoA + 0.0001 hexacosenoyl-CoA + 0.0001 lauroyl-CoA + 0.0023 linolenoyl-CoA + 0.278 linoleoyl-CoA + 0.003 myristoyl-CoA + 0.0001 nonadecanoyl-CoA + 0.4519 oleoyl-CoA + 0.0001 palmitoleoyl-CoA + 0.0849 palmitoyl-CoA + 0.0001 pentadecanoyl-CoA + 0.0584 stearoyl-CoA + 0.0001 tetracosanoyl-CoA + 0.0001 tricosanoyl-CoA + 0.0001 tridecanoyl-CoA -> acyl-CoA-LD-TG3 pool (liver tissue)  (cytosol)

46. HMR_0548
   0.0005 (10Z)-heptadecenoyl-CoA + 0.0005 (11Z)-docosenoyl-CoA + 0.0005 (11Z)-eicosenoyl-CoA + 0.0005 (11Z,14Z)-eicosadienoyl-CoA + 0.0005 (11Z,14Z,17Z)-eicosatrienoyl-CoA + 0.0005 (13Z)-docosenoyl-CoA + 0.0005 (13Z)-eicosenoyl-CoA + 0.0005 (13Z)-octadecenoyl-CoA + 0.0005 (13Z,16Z)-docosadienoyl-CoA + 0.0005 (15Z)-tetracosenoyl-CoA + 0.0039 (4Z,7Z,10Z,13Z,16Z)-docosapentaenoyl-CoA + 0.0252 (4Z,7Z,10Z,13Z,16Z,19Z)-docosahexaenoyl-CoA + 0.0005 (5Z,8Z,11Z)-eicosatrienoyl-CoA + 0.0109 (5Z,8Z,11Z,14Z,17Z)-eicosapentaenoyl-CoA + 0.0005 (6Z,9Z)-octadecadienoyl-CoA + 0.0026 (6Z,9Z,12Z,15Z)-octadecatetraenoyl-CoA + 0.0005 (6Z,9Z,12Z,15Z,18Z)-tetracosapentaenoyl-CoA + 0.0005 (6Z,9Z,12Z,15Z,18Z,21Z)-tetracosahexaenoyl-CoA + 0.0005 (7Z)-octadecenoyl-CoA + 0.0005 (7Z)-tetradecenoyl-CoA + 0.0011 (7Z,10Z,13Z,16Z)-docosatetraenoyl-CoA + 0.0056 (7Z,10Z,13Z,16Z,19Z)-docosapentaenoyl-CoA + 0.0005 (8Z,11Z)-eicosadienoyl-CoA + 0.0178 (8Z,11Z,14Z,17Z)-eicosatetraenoyl-CoA + 0.0005 (9E)-octadecenoyl-CoA + 0.0005 (9E)-tetradecenoyl-CoA + 0.0005 (9Z,12Z,15Z,18Z)-tetracosatetraenoyl-CoA + 0.0005 (9Z,12Z,15Z,18Z,21Z)-tetracosapentaenoyl-CoA + 0.0005 10,13,16,19-docosatetraenoyl-CoA + 0.0005 10,13,16-docosatrienoyl-CoA + 0.0005 12,15,18,21-tetracosatetraenoyl-CoA + 0.0005 13,16,19-docosatrienoyl-CoA + 0.0005 5-tetradecenoyl-CoA + 0.0105 7-hexadecenoyl-CoA + 0.0005 9-eicosenoyl-CoA + 0.0005 9-heptadecenoyl-CoA + 0.0709 arachidonyl-CoA + 0.0271 cis-vaccenoyl-CoA + 0.0228 dihomo-gamma-linolenoyl-CoA + 0.0005 docosanoyl-CoA + 0.0005 eicosanoyl-CoA + 0.0036 gamma-linolenoyl-CoA + 0.0005 heneicosanoyl-CoA + 0.0005 heptadecanoyl-CoA + 0.0005 hexacosanoyl-CoA + 0.0005 hexacosenoyl-CoA + 0.0005 lauroyl-CoA + 0.0047 linolenoyl-CoA + 0.2479 linoleoyl-CoA + 0.0054 myristoyl-CoA + 0.0005 nonadecanoyl-CoA + 0.1143 oleoyl-CoA + 0.0005 palmitoleoyl-CoA + 0.2781 palmitoyl-CoA + 0.0005 pentadecanoyl-CoA + 0.1271 stearoyl-CoA + 0.0005 tetracosanoyl-CoA + 0.0005 tricosanoyl-CoA + 0.0005 tridecanoyl-CoA -> acyl-CoA-LD-PC pool (liver tissue)  (cytosol)

47. HMR_0549
   0.0005 (10Z)-heptadecenoyl-CoA + 0.0005 (11Z)-docosenoyl-CoA + 0.0005 (11Z)-eicosenoyl-CoA + 0.0005 (11Z,14Z)-eicosadienoyl-CoA + 0.0005 (11Z,14Z,17Z)-eicosatrienoyl-CoA + 0.0005 (13Z)-docosenoyl-CoA + 0.0005 (13Z)-eicosenoyl-CoA + 0.0005 (13Z)-octadecenoyl-CoA + 0.0005 (13Z,16Z)-docosadienoyl-CoA + 0.0005 (15Z)-tetracosenoyl-CoA + 0.0052 (4Z,7Z,10Z,13Z,16Z)-docosapentaenoyl-CoA + 0.0459 (4Z,7Z,10Z,13Z,16Z,19Z)-docosahexaenoyl-CoA + 0.0005 (5Z,8Z,11Z)-eicosatrienoyl-CoA + 0.0221 (5Z,8Z,11Z,14Z,17Z)-eicosapentaenoyl-CoA + 0.0005 (6Z,9Z)-octadecadienoyl-CoA + 0.0025 (6Z,9Z,12Z,15Z)-octadecatetraenoyl-CoA + 0.0005 (6Z,9Z,12Z,15Z,18Z)-tetracosapentaenoyl-CoA + 0.0005 (6Z,9Z,12Z,15Z,18Z,21Z)-tetracosahexaenoyl-CoA + 0.0005 (7Z)-octadecenoyl-CoA + 0.0005 (7Z)-tetradecenoyl-CoA + 0.0007 (7Z,10Z,13Z,16Z)-docosatetraenoyl-CoA + 0.0067 (7Z,10Z,13Z,16Z,19Z)-docosapentaenoyl-CoA + 0.0005 (8Z,11Z)-eicosadienoyl-CoA + 0.0163 (8Z,11Z,14Z,17Z)-eicosatetraenoyl-CoA + 0.0005 (9E)-octadecenoyl-CoA + 0.0005 (9E)-tetradecenoyl-CoA + 0.0005 (9Z,12Z,15Z,18Z)-tetracosatetraenoyl-CoA + 0.0005 (9Z,12Z,15Z,18Z,21Z)-tetracosapentaenoyl-CoA + 0.0005 10,13,16,19-docosatetraenoyl-CoA + 0.0005 10,13,16-docosatrienoyl-CoA + 0.0005 12,15,18,21-tetracosatetraenoyl-CoA + 0.0005 13,16,19-docosatrienoyl-CoA + 0.0005 5-tetradecenoyl-CoA + 0.0327 7-hexadecenoyl-CoA + 0.0005 9-eicosenoyl-CoA + 0.0005 9-heptadecenoyl-CoA + 0.2125 arachidonyl-CoA + 0.0285 cis-vaccenoyl-CoA + 0.0411 dihomo-gamma-linolenoyl-CoA + 0.0005 docosanoyl-CoA + 0.0005 eicosanoyl-CoA + 0.0011 gamma-linolenoyl-CoA + 0.0005 heneicosanoyl-CoA + 0.0005 heptadecanoyl-CoA + 0.0005 hexacosanoyl-CoA + 0.0005 hexacosenoyl-CoA + 0.0005 lauroyl-CoA + 0.0166 linolenoyl-CoA + 0.1312 linoleoyl-CoA + 0.0319 myristoyl-CoA + 0.0005 nonadecanoyl-CoA + 0.0619 oleoyl-CoA + 0.0005 palmitoleoyl-CoA + 0.1243 palmitoyl-CoA + 0.0005 pentadecanoyl-CoA + 0.1983 stearoyl-CoA + 0.0005 tetracosanoyl-CoA + 0.0005 tricosanoyl-CoA + 0.0005 tridecanoyl-CoA -> acyl-CoA-LD-PE pool (liver tissue)  (cytosol)

48. HMR_0550
   0.0005 (10Z)-heptadecenoyl-CoA + 0.0005 (11Z)-docosenoyl-CoA + 0.0005 (11Z)-eicosenoyl-CoA + 0.0005 (11Z,14Z)-eicosadienoyl-CoA + 0.0005 (11Z,14Z,17Z)-eicosatrienoyl-CoA + 0.0005 (13Z)-docosenoyl-CoA + 0.0005 (13Z)-eicosenoyl-CoA + 0.0005 (13Z)-octadecenoyl-CoA + 0.0005 (13Z,16Z)-docosadienoyl-CoA + 0.0005 (15Z)-tetracosenoyl-CoA + 0.0055 (4Z,7Z,10Z,13Z,16Z)-docosapentaenoyl-CoA + 0.0931 (4Z,7Z,10Z,13Z,16Z,19Z)-docosahexaenoyl-CoA + 0.0005 (5Z,8Z,11Z)-eicosatrienoyl-CoA + 0.0286 (5Z,8Z,11Z,14Z,17Z)-eicosapentaenoyl-CoA + 0.0005 (6Z,9Z)-octadecadienoyl-CoA + 0.0025 (6Z,9Z,12Z,15Z)-octadecatetraenoyl-CoA + 0.0005 (6Z,9Z,12Z,15Z,18Z)-tetracosapentaenoyl-CoA + 0.0005 (6Z,9Z,12Z,15Z,18Z,21Z)-tetracosahexaenoyl-CoA + 0.0005 (7Z)-octadecenoyl-CoA + 0.0005 (7Z)-tetradecenoyl-CoA + 0.0043 (7Z,10Z,13Z,16Z)-docosatetraenoyl-CoA + 0.0329 (7Z,10Z,13Z,16Z,19Z)-docosapentaenoyl-CoA + 0.0005 (8Z,11Z)-eicosadienoyl-CoA + 0.0174 (8Z,11Z,14Z,17Z)-eicosatetraenoyl-CoA + 0.0005 (9E)-octadecenoyl-CoA + 0.0005 (9E)-tetradecenoyl-CoA + 0.0005 (9Z,12Z,15Z,18Z)-tetracosatetraenoyl-CoA + 0.0005 (9Z,12Z,15Z,18Z,21Z)-tetracosapentaenoyl-CoA + 0.0005 10,13,16,19-docosatetraenoyl-CoA + 0.0005 10,13,16-docosatrienoyl-CoA + 0.0005 12,15,18,21-tetracosatetraenoyl-CoA + 0.0005 13,16,19-docosatrienoyl-CoA + 0.0005 5-tetradecenoyl-CoA + 0.0058 7-hexadecenoyl-CoA + 0.0005 9-eicosenoyl-CoA + 0.0005 9-heptadecenoyl-CoA + 0.2005 arachidonyl-CoA + 0.0131 cis-vaccenoyl-CoA + 0.0089 dihomo-gamma-linolenoyl-CoA + 0.0005 docosanoyl-CoA + 0.0005 eicosanoyl-CoA + 0.0011 gamma-linolenoyl-CoA + 0.0005 heneicosanoyl-CoA + 0.0005 heptadecanoyl-CoA + 0.0005 hexacosanoyl-CoA + 0.0005 hexacosenoyl-CoA + 0.0005 lauroyl-CoA + 0.0035 linolenoyl-CoA + 0.0177 linoleoyl-CoA + 0.0055 myristoyl-CoA + 0.0005 nonadecanoyl-CoA + 0.0323 oleoyl-CoA + 0.0005 palmitoleoyl-CoA + 0.0337 palmitoyl-CoA + 0.0005 pentadecanoyl-CoA + 0.4731 stearoyl-CoA + 0.0005 tetracosanoyl-CoA + 0.0005 tricosanoyl-CoA + 0.0005 tridecanoyl-CoA -> acyl-CoA-LD-PS pool (liver tissue)  (cytosol)

49. HMR_0551
   0.0005 (10Z)-heptadecenoyl-CoA + 0.0005 (11Z)-docosenoyl-CoA + 0.0005 (11Z)-eicosenoyl-CoA + 0.0005 (11Z,14Z)-eicosadienoyl-CoA + 0.0005 (11Z,14Z,17Z)-eicosatrienoyl-CoA + 0.0005 (13Z)-docosenoyl-CoA + 0.0005 (13Z)-eicosenoyl-CoA + 0.0005 (13Z)-octadecenoyl-CoA + 0.0005 (13Z,16Z)-docosadienoyl-CoA + 0.0005 (15Z)-tetracosenoyl-CoA + 0.0124 (4Z,7Z,10Z,13Z,16Z)-docosapentaenoyl-CoA + 0.0269 (4Z,7Z,10Z,13Z,16Z,19Z)-docosahexaenoyl-CoA + 0.0005 (5Z,8Z,11Z)-eicosatrienoyl-CoA + 0.0043 (5Z,8Z,11Z,14Z,17Z)-eicosapentaenoyl-CoA + 0.0005 (6Z,9Z)-octadecadienoyl-CoA + 0.0027 (6Z,9Z,12Z,15Z)-octadecatetraenoyl-CoA + 0.0005 (6Z,9Z,12Z,15Z,18Z)-tetracosapentaenoyl-CoA + 0.0005 (6Z,9Z,12Z,15Z,18Z,21Z)-tetracosahexaenoyl-CoA + 0.0005 (7Z)-octadecenoyl-CoA + 0.0005 (7Z)-tetradecenoyl-CoA + 0.0031 (7Z,10Z,13Z,16Z)-docosatetraenoyl-CoA + 0.0101 (7Z,10Z,13Z,16Z,19Z)-docosapentaenoyl-CoA + 0.0005 (8Z,11Z)-eicosadienoyl-CoA + 0.0179 (8Z,11Z,14Z,17Z)-eicosatetraenoyl-CoA + 0.0005 (9E)-octadecenoyl-CoA + 0.0005 (9E)-tetradecenoyl-CoA + 0.0005 (9Z,12Z,15Z,18Z)-tetracosatetraenoyl-CoA + 0.0005 (9Z,12Z,15Z,18Z,21Z)-tetracosapentaenoyl-CoA + 0.0005 10,13,16,19-docosatetraenoyl-CoA + 0.0005 10,13,16-docosatrienoyl-CoA + 0.0005 12,15,18,21-tetracosatetraenoyl-CoA + 0.0005 13,16,19-docosatrienoyl-CoA + 0.0005 5-tetradecenoyl-CoA + 0.0053 7-hexadecenoyl-CoA + 0.0005 9-eicosenoyl-CoA + 0.0005 9-heptadecenoyl-CoA + 0.2118 arachidonyl-CoA + 0.0266 cis-vaccenoyl-CoA + 0.0228 dihomo-gamma-linolenoyl-CoA + 0.0005 docosanoyl-CoA + 0.0005 eicosanoyl-CoA + 0.0012 gamma-linolenoyl-CoA + 0.0005 heneicosanoyl-CoA + 0.0005 heptadecanoyl-CoA + 0.0005 hexacosanoyl-CoA + 0.0005 hexacosenoyl-CoA + 0.0005 lauroyl-CoA + 0.0019 linolenoyl-CoA + 0.0678 linoleoyl-CoA + 0.0056 myristoyl-CoA + 0.0005 nonadecanoyl-CoA + 0.136 oleoyl-CoA + 0.0005 palmitoleoyl-CoA + 0.0678 palmitoyl-CoA + 0.0005 pentadecanoyl-CoA + 0.3553 stearoyl-CoA + 0.0005 tetracosanoyl-CoA + 0.0005 tricosanoyl-CoA + 0.0005 tridecanoyl-CoA -> acyl-CoA-LD-PI pool (liver tissue)  (cytosol)

50. HMR_0552
   0.002 (10Z)-heptadecenoyl-CoA + 0.002 (11Z)-docosenoyl-CoA + 0.002 (11Z)-eicosenoyl-CoA + 0.002 (11Z,14Z)-eicosadienoyl-CoA + 0.002 (11Z,14Z,17Z)-eicosatrienoyl-CoA + 0.002 (13Z)-docosenoyl-CoA + 0.002 (13Z)-eicosenoyl-CoA + 0.002 (13Z)-octadecenoyl-CoA + 0.002 (13Z,16Z)-docosadienoyl-CoA + 0.002 (15Z)-tetracosenoyl-CoA + 0.002 (4Z,7Z,10Z,13Z,16Z)-docosapentaenoyl-CoA + 0.003 (4Z,7Z,10Z,13Z,16Z,19Z)-docosahexaenoyl-CoA + 0.002 (5Z,8Z,11Z)-eicosatrienoyl-CoA + 0.0068 (5Z,8Z,11Z,14Z,17Z)-eicosapentaenoyl-CoA + 0.002 (6Z,9Z)-octadecadienoyl-CoA + 0.002 (6Z,9Z,12Z,15Z)-octadecatetraenoyl-CoA + 0.002 (6Z,9Z,12Z,15Z,18Z)-tetracosapentaenoyl-CoA + 0.002 (6Z,9Z,12Z,15Z,18Z,21Z)-tetracosahexaenoyl-CoA + 0.002 (7Z)-octadecenoyl-CoA + 0.002 (7Z)-tetradecenoyl-CoA + 0.002 (7Z,10Z,13Z,16Z)-docosatetraenoyl-CoA + 0.002 (7Z,10Z,13Z,16Z,19Z)-docosapentaenoyl-CoA + 0.002 (8Z,11Z)-eicosadienoyl-CoA + 0.002 (8Z,11Z,14Z,17Z)-eicosatetraenoyl-CoA + 0.002 (9E)-octadecenoyl-CoA + 0.002 (9E)-tetradecenoyl-CoA + 0.002 (9Z,12Z,15Z,18Z)-tetracosatetraenoyl-CoA + 0.002 (9Z,12Z,15Z,18Z,21Z)-tetracosapentaenoyl-CoA + 0.002 10,13,16,19-docosatetraenoyl-CoA + 0.002 10,13,16-docosatrienoyl-CoA + 0.002 12,15,18,21-tetracosatetraenoyl-CoA + 0.002 13,16,19-docosatrienoyl-CoA + 0.002 5-tetradecenoyl-CoA + 0.0358 7-hexadecenoyl-CoA + 0.002 9-eicosenoyl-CoA + 0.002 9-heptadecenoyl-CoA + 0.0136 arachidonyl-CoA + 0.0453 cis-vaccenoyl-CoA + 0.002 dihomo-gamma-linolenoyl-CoA + 0.002 docosanoyl-CoA + 0.002 eicosanoyl-CoA + 0.002 gamma-linolenoyl-CoA + 0.002 heneicosanoyl-CoA + 0.002 heptadecanoyl-CoA + 0.002 hexacosanoyl-CoA + 0.002 hexacosenoyl-CoA + 0.002 lauroyl-CoA + 0.0075 linolenoyl-CoA + 0.025 linoleoyl-CoA + 0.011 myristoyl-CoA + 0.002 nonadecanoyl-CoA + 0.061 oleoyl-CoA + 0.002 palmitoleoyl-CoA + 0.557 palmitoyl-CoA + 0.002 pentadecanoyl-CoA + 0.138 stearoyl-CoA + 0.002 tetracosanoyl-CoA + 0.002 tricosanoyl-CoA + 0.002 tridecanoyl-CoA -> acyl-CoA-LD-SM pool (liver tissue)  (cytosol)

51. HMR_0553
   0.0001 (10Z)-heptadecenoyl-CoA + 0.0001 (11Z)-docosenoyl-CoA + 0.0001 (11Z)-eicosenoyl-CoA + 0.0001 (11Z,14Z)-eicosadienoyl-CoA + 0.0001 (11Z,14Z,17Z)-eicosatrienoyl-CoA + 0.0001 (13Z)-docosenoyl-CoA + 0.0001 (13Z)-eicosenoyl-CoA + 0.0001 (13Z)-octadecenoyl-CoA + 0.0001 (13Z,16Z)-docosadienoyl-CoA + 0.0001 (15Z)-tetracosenoyl-CoA + 0.0016 (4Z,7Z,10Z,13Z,16Z)-docosapentaenoyl-CoA + 0.0081 (4Z,7Z,10Z,13Z,16Z,19Z)-docosahexaenoyl-CoA + 0.0001 (5Z,8Z,11Z)-eicosatrienoyl-CoA + 0.0003 (5Z,8Z,11Z,14Z,17Z)-eicosapentaenoyl-CoA + 0.0001 (6Z,9Z)-octadecadienoyl-CoA + 0.0025 (6Z,9Z,12Z,15Z)-octadecatetraenoyl-CoA + 0.0001 (6Z,9Z,12Z,15Z,18Z)-tetracosapentaenoyl-CoA + 0.0001 (6Z,9Z,12Z,15Z,18Z,21Z)-tetracosahexaenoyl-CoA + 0.0001 (7Z)-octadecenoyl-CoA + 0.0001 (7Z)-tetradecenoyl-CoA + 0.0032 (7Z,10Z,13Z,16Z)-docosatetraenoyl-CoA + 0.0018 (7Z,10Z,13Z,16Z,19Z)-docosapentaenoyl-CoA + 0.0001 (8Z,11Z)-eicosadienoyl-CoA + 0.0001 (8Z,11Z,14Z,17Z)-eicosatetraenoyl-CoA + 0.0001 (9E)-octadecenoyl-CoA + 0.0001 (9E)-tetradecenoyl-CoA + 0.0001 (9Z,12Z,15Z,18Z)-tetracosatetraenoyl-CoA + 0.0001 (9Z,12Z,15Z,18Z,21Z)-tetracosapentaenoyl-CoA + 0.0001 10,13,16,19-docosatetraenoyl-CoA + 0.0001 10,13,16-docosatrienoyl-CoA + 0.0001 12,15,18,21-tetracosatetraenoyl-CoA + 0.0001 13,16,19-docosatrienoyl-CoA + 0.0001 5-tetradecenoyl-CoA + 0.0229 7-hexadecenoyl-CoA + 0.0001 9-eicosenoyl-CoA + 0.0001 9-heptadecenoyl-CoA + 0.0521 arachidonyl-CoA + 0.0217 cis-vaccenoyl-CoA + 0.0023 dihomo-gamma-linolenoyl-CoA + 0.0001 docosanoyl-CoA + 0.0001 eicosanoyl-CoA + 0.003 gamma-linolenoyl-CoA + 0.0001 heneicosanoyl-CoA + 0.0001 heptadecanoyl-CoA + 0.0001 hexacosanoyl-CoA + 0.0001 hexacosenoyl-CoA + 0.0001 lauroyl-CoA + 0.0119 linolenoyl-CoA + 0.281 linoleoyl-CoA + 0.0024 myristoyl-CoA + 0.0001 nonadecanoyl-CoA + 0.4226 oleoyl-CoA + 0.0001 palmitoleoyl-CoA + 0.12 palmitoyl-CoA + 0.0001 pentadecanoyl-CoA + 0.0384 stearoyl-CoA + 0.0001 tetracosanoyl-CoA + 0.0001 tricosanoyl-CoA + 0.0001 tridecanoyl-CoA -> acyl-CoA-bile-PC pool  (cytosol)

52. HMR_0555
   0.0001 1-acylglycerol-3P-10,13,16,19-doco + 0.0001 1-acylglycerol-3P-10,13,16-docosa + 0.0001 1-acylglycerol-3P-10-heptade + 0.0001 1-acylglycerol-3P-11,14,17-eico + 0.0001 1-acylglycerol-3P-11,14-eicosa + 0.0001 1-acylglycerol-3P-11-docose + 0.0001 1-acylglycerol-3P-11-eico + 0.0001 1-acylglycerol-3P-12,15,18,21-tetra + 0.0001 1-acylglycerol-3P-13,16,19-doco + 0.0001 1-acylglycerol-3P-13,16-docosa + 0.0001 1-acylglycerol-3P-13-docose + 0.0001 1-acylglycerol-3P-13-eicose + 0.0001 1-acylglycerol-3P-13-octade + 0.0001 1-acylglycerol-3P-15-tetra + 0.0005 1-acylglycerol-3P-4,7,10,13,16,19-doco + 0.0001 1-acylglycerol-3P-4,7,10,13,16-docosa + 0.0013 1-acylglycerol-3P-5,8,11,14,17-eico + 0.0001 1-acylglycerol-3P-5,8,11-eico + 0.0001 1-acylglycerol-3P-5-tetrade + 0.0001 1-acylglycerol-3P-6,9,12,15,18,21-tetra + 0.0001 1-acylglycerol-3P-6,9,12,15,18-tetraco + 0.0028 1-acylglycerol-3P-6,9,12,15-octa + 0.0001 1-acylglycerol-3P-6,9-octa + 0.0017 1-acylglycerol-3P-7,10,13,16,19-docosa + 0.0001 1-acylglycerol-3P-7,10,13,16-docosa + 0.0286 1-acylglycerol-3P-7-hexade + 0.0001 1-acylglycerol-3P-7-octade + 0.0001 1-acylglycerol-3P-7-tetrade + 0.0001 1-acylglycerol-3P-8,11,14,17-eico + 0.0001 1-acylglycerol-3P-8,11-eico + 0.0001 1-acylglycerol-3P-9,12,15,18,21-tetra + 0.0001 1-acylglycerol-3P-9,12,15,18-tetraco + 0.0001 1-acylglycerol-3P-9-eicose + 0.0001 1-acylglycerol-3P-9-heptade + 0.0001 1-acylglycerol-3P-9-octade + 0.0001 1-acylglycerol-3P-9-tetrade + 0.0024 1-acylglycerol-3P-arach + 0.0208 1-acylglycerol-3P-cis-vac + 0.0013 1-acylglycerol-3P-dihomo-gamma + 0.0001 1-acylglycerol-3P-docosa + 0.0001 1-acylglycerol-3P-eico + 0.0048 1-acylglycerol-3P-gamma-lin + 0.0001 1-acylglycerol-3P-heneico + 0.0001 1-acylglycerol-3P-heptade + 0.0001 1-acylglycerol-3P-hexacosa + 0.0001 1-acylglycerol-3P-hexecose + 0.0001 1-acylglycerol-3P-laur + 0.0741 1-acylglycerol-3P-lin + 0.0037 1-acylglycerol-3P-linolen + 0.0096 1-acylglycerol-3P-myrist + 0.0001 1-acylglycerol-3P-nanode + 0.122 1-acylglycerol-3P-ol + 0.64 1-acylglycerol-3P-palm + 0.0001 1-acylglycerol-3P-palmn + 0.0001 1-acylglycerol-3P-pentade + 0.082 1-acylglycerol-3P-stea + 0.0001 1-acylglycerol-3P-tetraco + 0.0001 1-acylglycerol-3P-trico + 0.0001 1-acylglycerol-3P-tridec -> 1-acylglycerol-3P-LD-TG1 pool (liver tissue)  (cytosol)

Subsystem: Pool reactions